RNA polymerase in Limnobaculum parvum HYN0051

Genome GCF_003096015.2 (Gammaproteobacteria); 5 of 16 orthologous groups present.

- RpoB, DNA-directed RNA polymerase, beta subunit/140 kD subunit (COG0085): HYN51_RS01100 (WP_108901162.1, 1342 aa)
- RpoC, DNA-directed RNA polymerase, beta' subunit/160 kD subunit (COG0086): HYN51_RS01105 (WP_108901163.1, 1405 aa)
- RpoD, DNA-directed RNA polymerase, sigma subunit (sigma70/sigma32) (COG0568): HYN51_RS10720 (WP_108900012.1, 329 aa), HYN51_RS12840 (WP_108900389.1, 614 aa), HYN51_RS14395 (WP_108900651.1, 285 aa)
- RpoN, DNA-directed RNA polymerase specialized sigma subunit, sigma54 homolog (COG1508): HYN51_RS13415 (WP_108900483.1, 476 aa)
- RpoZ, DNA-directed RNA polymerase, subunit K/omega (COG1758): HYN51_RS00415 (WP_108901043.1, 91 aa)
Not found in this genome: RpoA (COG0202), RpoE (COG1595), RpoE (COG3343), RpoEps (COG5503), RpoF (COG1460), FliA (COG1191), RPB5 (COG2012), RPB7 (COG1095), RPB9 (COG1594), RPB11 (COG1761), RPC10 (COG1996)
